A KEGG organism pathway
Organism: Amphibacillus xylanus (Prokaryotes > Bacteria > Bacilli > Amphibacillus)
The steps and any description are KEGG's general ones. This genome's genes are matched to them by orthology.

## Reaction sequence 1
(1) alpha-D-Glucose => alpha-D-Glucose 6-phosphate. ATP + alpha-D-Glucose <=> ADP + alpha-D-Glucose 6-phosphate (R01786, EC 2.7.1.2). Catalysed by glucokinase: glcK (AXY_11420).
(2) alpha-D-Glucose 6-phosphate <=> D-Fructose 6-phosphate (R13199, EC 5.3.1.9). Catalysed by glucose-6-phosphate isomerase: pgi (AXY_08540).
(3) D-Fructose 6-phosphate => D-Fructose 1,6-bisphosphate. ATP + D-Fructose 6-phosphate <=> ADP + D-Fructose 1,6-bisphosphate (R00756, EC 2.7.1.11). Catalysed by 6-phosphofructokinase 1: pfkA (AXY_09300), pfkA (AXY_19490).
(4) D-Fructose 1,6-bisphosphate <=> Glycerone phosphate + D-Glyceraldehyde 3-phosphate (R01068, EC 4.1.2.13). Catalysed by fructose-bisphosphate aldolase, class II: fbaA (AXY_20650).
(5) Glycerone phosphate <=> D-Glyceraldehyde 3-phosphate. D-Glyceraldehyde 3-phosphate <=> Glycerone phosphate (R01015, EC 5.3.1.1). Catalysed by triosephosphate isomerase (TIM): tpiA (AXY_18360).
(6) D-Glyceraldehyde 3-phosphate <=> 3-Phospho-D-glyceroyl phosphate. D-Glyceraldehyde 3-phosphate + Orthophosphate + NAD+ <=> 3-Phospho-D-glyceroyl phosphate + NADH + H+ (R01061, EC 1.2.1.12). Catalysed by glyceraldehyde 3-phosphate dehydrogenase (phosphorylating): gapA (AXY_18380).
(7) 3-Phospho-D-glyceroyl phosphate <=> 3-Phospho-D-glycerate. ATP + 3-Phospho-D-glycerate <=> ADP + 3-Phospho-D-glyceroyl phosphate (R01512, EC 2.7.2.3). Catalysed by phosphoglycerate kinase: pgk (AXY_18370).
(8) 3-Phospho-D-glycerate <=> 2-Phospho-D-glycerate. 2-Phospho-D-glycerate <=> 3-Phospho-D-glycerate (R01518, EC 5.4.2.11, 5.4.2.12). Catalysed by 2,3-bisphosphoglycerate-dependent phosphoglycerate mutase: AXY_12910, AXY_23010; 2,3-bisphosphoglycerate-independent phosphoglycerate mutase: gpmI (AXY_18350).
(9) 2-Phospho-D-glycerate <=> Phosphoenolpyruvate. 2-Phospho-D-glycerate <=> Phosphoenolpyruvate + H2O (R00658, EC 4.2.1.11). Catalysed by enolase 1/2/3: eno (AXY_18340).
(10) Phosphoenolpyruvate => Pyruvate. ATP + Pyruvate <=> ADP + Phosphoenolpyruvate (R00200, EC 2.7.1.40). Catalysed by pyruvate kinase: pykA (AXY_09310).

## Reaction sequence 2
(1) Pyruvate + Thiamin diphosphate => 2-(alpha-Hydroxyethyl)thiamine diphosphate. Pyruvate + Thiamin diphosphate <=> 2-(alpha-Hydroxyethyl)thiamine diphosphate + CO2 (R00014, EC 1.2.4.1). Catalysed by pyruvate dehydrogenase E1 component subunit alpha: pdhA (AXY_16200); pyruvate dehydrogenase E1 component subunit beta: pdhB (AXY_16190).
(2) 2-(alpha-Hydroxyethyl)thiamine diphosphate + Enzyme N6-(lipoyl)lysine <=> [Dihydrolipoyllysine-residue acetyltransferase] S-acetyldihydrolipoyllysine + Thiamin diphosphate (R03270, EC 1.2.4.1). Catalysed by pyruvate dehydrogenase E1 component subunit alpha: pdhA; pyruvate dehydrogenase E1 component subunit beta: pdhB.
(3) [Dihydrolipoyllysine-residue acetyltransferase] S-acetyldihydrolipoyllysine <=> Acetyl-CoA + Enzyme N6-(dihydrolipoyl)lysine. Acetyl-CoA + Enzyme N6-(dihydrolipoyl)lysine <=> CoA + [Dihydrolipoyllysine-residue acetyltransferase] S-acetyldihydrolipoyllysine (R02569, EC 2.3.1.12). Catalysed by pyruvate dehydrogenase E2 component (dihydrolipoyllysine-residue acetyltransferase): pdhC (AXY_16180).
Alternative to steps 1-3: Pyruvate => Acetyl-CoA. Pyruvate + CoA + NAD+ <=> Acetyl-CoA + CO2 + NADH + H+ (R00209, EC 1.2.1.104). Catalysed by pyruvate dehydrogenase E1 component subunit alpha: pdhA; pyruvate dehydrogenase E1 component subunit beta: pdhB; dihydrolipoyl dehydrogenase: bkdD (AXY_11860), pdhD (AXY_16170); pyruvate dehydrogenase E2 component (dihydrolipoyllysine-residue acetyltransferase): pdhC.
(4) Enzyme N6-(dihydrolipoyl)lysine <=> Enzyme N6-(lipoyl)lysine. Enzyme N6-(dihydrolipoyl)lysine + NAD+ <=> Enzyme N6-(lipoyl)lysine + NADH + H+ (R07618, EC 1.8.1.4). Catalysed by dihydrolipoyl dehydrogenase: bkdD, pdhD.

## Further reactions
alpha-D-Glucose <=> beta-D-Glucose (R01602, EC 5.1.3.3). Catalysed by aldose 1-epimerase: galM (AXY_21260).
beta-D-Glucose => beta-D-Glucose 6-phosphate. ATP + beta-D-Glucose <=> ADP + beta-D-Glucose 6-phosphate (R01600, EC 2.7.1.2). Catalysed by glucokinase: glcK.
alpha-D-Glucose 6-phosphate <=> beta-D-Glucose 6-phosphate (R02739, EC 5.3.1.9). Catalysed by glucose-6-phosphate isomerase: pgi.
alpha-D-Glucose 6-phosphate <=> beta-D-Fructose 6-phosphate (R02740, EC 5.3.1.9). Catalysed by glucose-6-phosphate isomerase: pgi.
Acetaldehyde <=> Acetate. Acetaldehyde + NAD+ + H2O <=> Acetate + NADH + H+ (R00710, EC 1.2.1.3). Catalysed by aldehyde dehydrogenase (NAD+): aldH (AXY_02850).
Ethanol <=> Acetaldehyde. Ethanol + NAD+ <=> Acetaldehyde + NADH + H+ (R00754, EC 1.1.1.1). Catalysed by acetaldehyde dehydrogenase / alcohol dehydrogenase: adhE (AXY_03010); alcohol dehydrogenase, propanol-preferring: AXY_05920, adh (AXY_14160).
D-Glucose 1-phosphate <=> alpha-D-Glucose 6-phosphate (R00959, EC 5.4.2.2). Catalysed by phosphoglucomutase: pgm (AXY_19330).
D-Glucose => alpha-D-Glucose 6-phosphate. Protein N(pi)-phospho-L-histidine + D-Glucose <=> Protein histidine + alpha-D-Glucose 6-phosphate (R02738, EC 2.7.1.199). Catalysed by sugar PTS system EIIA component: crr (AXY_05960); glucose PTS system EIICBA or EIICB component: ptsG (AXY_07070).
Salicin => Salicin 6-phosphate. Protein N(pi)-phospho-L-histidine + Salicin <=> Protein histidine + Salicin 6-phosphate (R04394, EC 2.7.1.-). Catalysed by sugar PTS system EIIA component: crr.
Salicin 6-phosphate => beta-D-Glucose 6-phosphate. Salicin 6-phosphate + H2O <=> Salicyl alcohol + beta-D-Glucose 6-phosphate (R05134, EC 3.2.1.86). Catalysed by 6-phospho-beta-glucosidase: licH (AXY_06920); 6-phospho-beta-glucosidase: AXY_05450, AXY_17290, AXY_21220, AXY_21840, AXY_22510, AXY_22580.
Arbutin => Arbutin 6-phosphate. Protein N(pi)-phospho-L-histidine + Arbutin <=> Protein histidine + Arbutin 6-phosphate (R05132, EC 2.7.1.-). Catalysed by sugar PTS system EIIA component: crr.
Arbutin 6-phosphate => beta-D-Glucose 6-phosphate. Arbutin 6-phosphate + H2O <=> Hydroquinone + beta-D-Glucose 6-phosphate (R05133, EC 3.2.1.86). Catalysed by 6-phospho-beta-glucosidase: licH; 6-phospho-beta-glucosidase: AXY_05450, AXY_17290, AXY_21220, AXY_21840, AXY_22510, AXY_22580.

## Compounds on the reference map, across all species
Pyruvate; Acetyl-CoA; D-Glucose; Acetate; Oxaloacetate; Thiamin diphosphate; Phosphoenolpyruvate; Acetaldehyde; D-Fructose 6-phosphate; D-Glucose 1-phosphate; Glycerone phosphate; D-Glyceraldehyde 3-phosphate; (S)-Lactate; 3-Phospho-D-glycerate; beta-D-Glucose; 3-Phospho-D-glyceroyl phosphate; alpha-D-Glucose; D-Fructose 1,6-bisphosphate; Ethanol; 2-Phospho-D-glycerate; alpha-D-Glucose 6-phosphate; 2,3-Bisphospho-D-glycerate; beta-D-Glucose 6-phosphate; Salicin; 2-(alpha-Hydroxyethyl)thiamine diphosphate; Arbutin; Arbutin 6-phosphate; Salicin 6-phosphate; Enzyme N6-(lipoyl)lysine; Enzyme N6-(dihydrolipoyl)lysine; [Dihydrolipoyllysine-residue acetyltransferase] S-acetyldihydrolipoyllysine

This pathway is Glycolysis / Gluconeogenesis - Amphibacillus xylanus.
KEGG pathway axl00010
Class: Metabolism > Carbohydrate metabolism

Glycolysis is the process of converting glucose into pyruvate and generating small amounts of ATP (energy) and NADH (reducing power). It is a central pathway that produces important precursor metabolites: six-carbon compounds of glucose-6P and fructose-6P and three-carbon compounds of glycerone-P, glyceraldehyde-3P, glycerate-3P, phosphoenolpyruvate, and pyruvate. Acetyl-CoA, another important precursor metabolite, is produced by oxidative decarboxylation of pyruvate. When the enzyme genes of this pathway are examined in completely sequenced genomes, the reaction steps of three-carbon compounds from glycerone-P to pyruvate form a conserved core module, which is found in almost all organisms and which sometimes contains operon structures in bacterial genomes. Gluconeogenesis is a synthesis pathway of glucose from noncarbohydrate precursors. It is essentially a reversal of glycolysis with minor variations of alternative paths.

## Modules complete in this genome
Glycolysis, core module involving three-carbon compounds (M00002)
Glycolysis (Embden-Meyerhof pathway), glucose => pyruvate (M00001)
Pyruvate oxidation, pyruvate => acetyl-CoA (M00307)

## Related pathways
Citrate cycle (TCA cycle); Pentose phosphate pathway; Starch and sucrose metabolism; Pyruvate metabolism; Propanoate metabolism; Carbon fixation by Calvin cycle
